Organism: Chondrus crispus
Source: MapMan bin assignment (Mercator4 X4, Ensembl Plants 39)

Synthase (1):
- CHC_T00008428001 (CDP-diacylglycerol--glycerol-3-phosphate 3-phosphatidyltransferase)

Deacylase (1):
CHC_T00008844001

Transacylase (1):
- CHC_T00007447001 (hypothetical protein)

MapMan bin: Lipid metabolism > glycerolipid synthesis > cardiolipin
Identifier: 5.2.7
Parent bin: Lipid metabolism > glycerolipid synthesis
Child terms with annotated genes: Lipid metabolism > glycerolipid synthesis > cardiolipin > cardiolipin synthase (1); Lipid metabolism > glycerolipid synthesis > cardiolipin > cardiolipin deacylase (1); Lipid metabolism > glycerolipid synthesis > cardiolipin > cardiolipin transacylase (1)
